Organism: Actinomadura rubrisoli. Proteins placed by automatic annotation (unreviewed entries).

Sub-pathway: IMP from 5-formamido-1-(5-phospho-D-ribosyl)imidazole-4-carboxamide
Step 1 of 1: IMP cyclohydrolase (EC 3.5.4.10); phosphoribosylaminoimidazolecarboxamide formyltransferase (EC 2.1.2.3). Genes: purH (E1298_45040, A0A4R4ZTR6)
  IMP + H2O = 5-formamido-1-(5-phospho-D-ribosyl)imidazole-4-carboxamide [RHEA:18445]
  (6R)-10-formyltetrahydrofolate + 5-amino-1-(5-phospho-beta-D-ribosyl)imidazole-4-carboxamide = 5-formamido-1-(5-phospho-D-ribosyl)imidazole-4-carboxamide + (6S)-5,6,7,8-tetrahydrofolate [RHEA:22192]

Sub-pathway: N(1)-(5-phospho-D-ribosyl)glycinamide from 5-phospho-alpha-D-ribose 1-diphosphate
Step 1 of 2: amidophosphoribosyltransferase (EC 2.4.2.14). Genes: purF (E1298_11090, A0A4R5C2L2)
  5-phospho-beta-D-ribosylamine + L-glutamate + diphosphate = 5-phospho-alpha-D-ribose 1-diphosphate + L-glutamine + H2O [RHEA:14905]
Step 2 of 2: phosphoribosylamine--glycine ligase (EC 6.3.4.13). Genes: purD (E1298_13600, A0A4R5BX39)
  5-phospho-beta-D-ribosylamine + glycine + ATP = N(1)-(5-phospho-beta-D-ribosyl)glycinamide + ADP + phosphate + H(+) [RHEA:17453]

Sub-pathway: N(2)-formyl-N(1)-(5-phospho-D-ribosyl)glycinamide from N(1)-(5-phospho-D-ribosyl)glycinamide (10-formyl THF route)
Step 1 of 1: phosphoribosylglycinamide formyltransferase 1 (EC 2.1.2.2). Genes: purN (E1298_45045, A0A4R4ZS50)
  N(1)-(5-phospho-beta-D-ribosyl)glycinamide + (6R)-10-formyltetrahydrofolate = N(2)-formyl-N(1)-(5-phospho-beta-D-ribosyl)glycinamide + (6S)-5,6,7,8-tetrahydrofolate + H(+) [RHEA:15053]

Sub-pathway: 5-amino-1-(5-phospho-D-ribosyl)imidazole from N(2)-formyl-N(1)-(5-phospho-D-ribosyl)glycinamide
Step 1 of 2: phosphoribosylformylglycinamidine synthase (EC 6.3.5.3). Genes: purS (E1298_37990, A0A4R5AB35), purL (E1298_37975, A0A4R5ADG2)
  N(2)-formyl-N(1)-(5-phospho-beta-D-ribosyl)glycinamide + L-glutamine + ATP + H2O = 2-formamido-N(1)-(5-O-phospho-beta-D-ribosyl)acetamidine + L-glutamate + ADP + phosphate + H(+) [RHEA:17129]
Step 1 of 2: phosphoribosylformylglycinamidine synthase (EC 6.3.5.3); glutaminase (EC 3.5.1.2). Genes: purQ (E1298_37980, A0A4R5ACB9)
  N(2)-formyl-N(1)-(5-phospho-beta-D-ribosyl)glycinamide + L-glutamine + ATP + H2O = 2-formamido-N(1)-(5-O-phospho-beta-D-ribosyl)acetamidine + L-glutamate + ADP + phosphate + H(+) [RHEA:17129]
  L-glutamine + H2O = L-glutamate + NH4(+) [RHEA:15889]
Step 2 of 2: phosphoribosylformylglycinamidine cyclo-ligase (EC 6.3.3.1). Genes: purM (E1298_11095, A0A4R5BY12)
  2-formamido-N(1)-(5-O-phospho-beta-D-ribosyl)acetamidine + ATP = 5-amino-1-(5-phospho-beta-D-ribosyl)imidazole + ADP + phosphate + H(+) [RHEA:23032]

Sub-pathway: 5-amino-1-(5-phospho-D-ribosyl)imidazole-4-carboxylate from 5-amino-1-(5-phospho-D-ribosyl)imidazole (N5-CAIR route)
Step 1 of 2: 5-(carboxyamino)imidazole ribonucleotide synthase (EC 6.3.4.18). Genes: purK (E1298_26275, A0A4R5B5W9)
  5-amino-1-(5-phospho-beta-D-ribosyl)imidazole + hydrogencarbonate + ATP = 5-carboxyamino-1-(5-phospho-D-ribosyl)imidazole + ADP + phosphate + 2 H(+) [RHEA:19317]
Step 2 of 2: 5-(carboxyamino)imidazole ribonucleotide mutase (EC 5.4.99.18). Genes: purE (E1298_26270, A0A4R5B6G1)
  5-carboxyamino-1-(5-phospho-D-ribosyl)imidazole + H(+) = 5-amino-1-(5-phospho-D-ribosyl)imidazole-4-carboxylate [RHEA:13193]

Sub-pathway: 5-amino-1-(5-phospho-D-ribosyl)imidazole-4-carboxamide from 5-amino-1-(5-phospho-D-ribosyl)imidazole-4-carboxylate
Step 1 of 2: phosphoribosylaminoimidazolesuccinocarboxamide synthase (EC 6.3.2.6). Genes: purC (E1298_23460, A0A4R5B8V8)
  5-amino-1-(5-phospho-D-ribosyl)imidazole-4-carboxylate + L-aspartate + ATP = (2S)-2-[5-amino-1-(5-phospho-beta-D-ribosyl)imidazole-4-carboxamido]succinate + ADP + phosphate + 2 H(+) [RHEA:22628]
Step 2 of 2: adenylosuccinate lyase (EC 4.3.2.2). Genes: E1298_13595 (A0A4R5BV25)
  N(6)-(1,2-dicarboxyethyl)-AMP = fumarate + AMP [RHEA:16853]
  (2S)-2-[5-amino-1-(5-phospho-beta-D-ribosyl)imidazole-4-carboxamido]succinate = 5-amino-1-(5-phospho-beta-D-ribosyl)imidazole-4-carboxamide + fumarate [RHEA:23920]

Sub-pathway: formate from 10-formyl-5,6,7,8-tetrahydrofolate
Step 1 of 1: formyltetrahydrofolate deformylase (EC 3.5.1.10). Genes: purU (E1298_42085, A0A4R5A5C1)
  (6R)-10-formyltetrahydrofolate + H2O = (6S)-5,6,7,8-tetrahydrofolate + formate + H(+) [RHEA:19833]

Pathway: IMP biosynthesis via de novo pathway (purine metabolism) in Actinomadura rubrisoli.
